Organism: Paramuribaculum intestinale. Proteins placed by automatic annotation (unreviewed entries).

Sub-pathway: pyridoxine 5'-phosphate from D-erythrose 4-phosphate
Step 2 of 5: 4-phosphoerythronate dehydrogenase (EC 1.1.1.290). Genes: pdxB (C5O25_01395, A0A2V1J1E0)
  4-phospho-D-erythronate + NAD(+) = (R)-3-hydroxy-2-oxo-4-phosphooxybutanoate + NADH + H(+) [RHEA:18829]
Step 3 of 5: phosphoserine transaminase (EC 2.6.1.52). Genes: serC (C5O25_02720, A0A2V1IVP9)
  4-(phosphooxy)-L-threonine + 2-oxoglutarate = (R)-3-hydroxy-2-oxo-4-phosphooxybutanoate + L-glutamate [RHEA:16573]
  O-phospho-L-serine + 2-oxoglutarate = 3-phosphooxypyruvate + L-glutamate [RHEA:14329]
Step 5 of 5: pyridoxine 5'-phosphate synthase (EC 2.6.99.2). Genes: pdxJ (C5O25_07095, A0A2V1IXY8)
  3-amino-2-oxopropyl phosphate + 1-deoxy-D-xylulose 5-phosphate = pyridoxine 5'-phosphate + phosphate + 2 H2O + H(+) [RHEA:15265]

Pathway: pyridoxine 5'-phosphate biosynthesis (cofactor biosynthesis) in Paramuribaculum intestinale.
